# RNA biosynthesis > RNA polymerase I-dependent transcription > TFIf basal transcription factor heterodimer > small subunit

Organism: Zea mays
Source: MapMan bin assignment (PLAZA 5.0)

Genes assigned to this bin (3):
- Zm00001eb276770
- Zm00001eb094360
- LOC100277277 (Mediator-associated protein 2)

Identifier: 15.2.5.1
Parent bin: RNA biosynthesis > RNA polymerase I-dependent transcription > TFIf basal transcription factor heterodimer
